Purine nucleoside salvage in Spiribacter salilacus

Class: Purine metabolism. Proteins placed by automatic annotation (unreviewed entries).

Member: S-methyl-5'-thioinosine phosphorylase (EC 2.4.2.44). Genes: GH984_00905 (A0A6N7QMK0)
  S-methyl-5'-thioinosine + phosphate = 5-(methylsulfanyl)-alpha-D-ribose 1-phosphate + hypoxanthine [RHEA:30643]
